Molybdopterin biosynthesis in Pseudomonas saudiphocaensis

Class: Cofactor biosynthesis. Proteins placed by automatic annotation (unreviewed entries).

Member: molybdopterin synthase (EC 2.8.1.12). Genes: moaE (BN1079_03260, A0A078M1I4)
  2 [molybdopterin-synthase sulfur-carrier protein]-C-terminal-Gly-aminoethanethioate + cyclic pyranopterin phosphate + H2O = molybdopterin + 2 [molybdopterin-synthase sulfur-carrier protein]-C-terminal Gly-Gly + 2 H(+) [RHEA:26333]
Member: molybdopterin molybdotransferase (EC 2.10.1.1). Genes: moeA (BN1079_00690, A0A078LQ35)
  adenylyl-molybdopterin + molybdate = Mo-molybdopterin + AMP + H(+) [RHEA:35047]
Member: GTP 3',8-cyclase (EC 4.1.99.22). Genes: moaA2 (BN1079_01175, A0A078LRE6)
  GTP + AH2 + S-adenosyl-L-methionine = (8S)-3',8-cyclo-7,8-dihydroguanosine 5'-triphosphate + 5'-deoxyadenosine + L-methionine + A + H(+) [RHEA:49576]
Member: cyclic pyranopterin monophosphate synthase (EC 4.6.1.17). Genes: moaC (BN1079_03258, A0A078LXP6)
  (8S)-3',8-cyclo-7,8-dihydroguanosine 5'-triphosphate = cyclic pyranopterin phosphate + diphosphate [RHEA:49580]
Other members. Genes: moaB2 (BN1079_00689, A0A078LQR8)
